GDP-alpha-D-mannose biosynthesis in Diaphorina citri

Class: Nucleotide-sugar biosynthesis. Proteins placed by automatic annotation (unreviewed entries).

Sub-pathway: alpha-D-mannose 1-phosphate from D-fructose 6-phosphate
Step 1 of 2: mannose-6-phosphate isomerase (EC 5.3.1.8). Genes: LOC103509837 (A0A1S3D228)
  D-mannose 6-phosphate = D-fructose 6-phosphate [RHEA:12356]
Step 2 of 2: phosphomannomutase (EC 5.4.2.8). Genes: LOC103511416 (A0A3Q0J205)
  alpha-D-mannose 1-phosphate = D-mannose 6-phosphate [RHEA:11140]

Not placed at a step:
Other members. Genes: LOC103509018 (A0A3Q0ISM6)
